L-ascorbate biosynthesis via UDP-alpha-D-glucuronate pathway in Amblyomma triste

Class: Cofactor biosynthesis. Proteins placed by automatic annotation (unreviewed entries).

Sub-pathway: L-ascorbate from UDP-alpha-D-glucuronate
Step 4 of 4: L-gulonolactone oxidase (EC 1.1.3.8). Genes: A0A023GBP3
  L-gulono-1,4-lactone + O2 = L-ascorbate + H2O2 + H(+) [RHEA:32363]
